Curcumin Degradation (SMP0461286)

Organism: Parabacteroides goldsteinii dnLKV18
Category: Metabolite Pathway / Metabolic
Propagated by homology from SMP0001910

Description:
Curcumin is metabolized by being reduced through a NADPH dependent curcumin reductase resulting in a dihydrocurcumin. This compound is then reduced again through a NADPH-dependent dihydrocurcumin reductase resulting in a tetrahydrocurcumin. It is not know yet how this compound enters E.coli

Genes in the diagram:
C803_03088

Compounds and other labels in the diagram:
Curcumin; Dihydrocurcumin; Hydrogen Ion; NADP; NADPH; Protein; Tetrahydrocurcumin